Pathway: Phenylalanine metabolism - Candidatus Nitrosopelagicus brevis
KEGG pathway nbv00360
Organism: Candidatus Nitrosopelagicus brevis (Prokaryotes > Archaea > Nitrososphaerota > Nitrosopelagicus)
Projected from a reference pathway through KEGG orthologs, so not all of it need apply to this organism.
Class: Metabolism > Amino acid metabolism

Reactions:
trans-Cinnamate => cis-3-(3-Carboxyethenyl)-3,5-cyclohexadiene-1,2-diol. trans-Cinnamate + Oxygen + NADH + H+ <=> cis-3-(3-Carboxyethenyl)-3,5-cyclohexadiene-1,2-diol + NAD+ (R06783, EC 1.14.12.19). Catalysed by 3-phenylpropionate/trans-cinnamate dioxygenase ferredoxin component: T478_0447, T478_0233.
Phenylpropanoate => cis-3-(Carboxy-ethyl)-3,5-cyclo-hexadiene-1,2-diol. Phenylpropanoate + Oxygen + NADH + H+ <=> cis-3-(Carboxy-ethyl)-3,5-cyclo-hexadiene-1,2-diol + NAD+ (R06782, EC 1.14.12.19). Catalysed by 3-phenylpropionate/trans-cinnamate dioxygenase ferredoxin component: T478_0447, T478_0233.
Phenylpyruvate <=> L-Phenylalanine. L-Phenylalanine + 2-Oxoglutarate <=> Phenylpyruvate + L-Glutamate (R00694, EC 2.6.1.1, 2.6.1.9). Catalysed by aspartate aminotransferase: T478_0471; histidinol-phosphate aminotransferase: hisC (T478_1290).
